Purine catabolism in Thermus scotoductus SA 01
Subsystem of AGORA2 Thermus scotoductus SA 01, a genome-scale metabolic model of Thermus scotoductus SA 01, version 2.01. It holds 8 reactions and 7 genes.

reaction | equation | compartment | EC | gene rule | PMID
5AIZCDC: 5aizc decarboxylase | 5-amino-1-(5-phospho-D-ribosyl)imidazole-4-carboxylate + H+ -> 5-amino-1-(5-phospho-D-ribosyl)imidazole + CO2 | cytosol | 4.1.1.21 | (TSC_RS03065 and TSC_RS03060) or TSC_RS03060 or TSC_RS03065 | -
NTD11: 5-Nucleotidase (IMP) | H2O + IMP -> Inosine + phosphate | cytosol | 3.1.3.5, 3.1.3.99 | TSC_RS02510 | -
PUNP5: Purine-Nucleoside Phosphorylase (Inosine) | Inosine + phosphate <-> Hypoxanthine + alpha-D-Ribose 1-phosphate | cytosol | 2.4.2.1, 2.4.2.15 | TSC_RS02710 or TSC_RS03820 | -
PUNP6: Purine-Nucleoside Phosphorylase (Deoxyinosine) | Deoxyinosine + phosphate <-> 2-Deoxy-D-ribose 1-phosphate + Hypoxanthine | cytosol | 2.4.2.1, 2.4.2.4 | TSC_RS02710 or TSC_RS03820 | -
PUNP2: Purine-Nucleoside Phosphorylase (Deoxyadenosine) | 2-deoxyadenosine + phosphate <-> 2-Deoxy-D-ribose 1-phosphate + Adenine | cytosol | 2.4.2.1 | TSC_RS03820 or TSC_RS02710 | -
PUNP4: Purine-Nucleoside Phosphorylase (Deoxyguanosine) | Deoxyguanosine + phosphate <-> 2-Deoxy-D-ribose 1-phosphate + Guanine | cytosol | 2.4.2.1, 2.4.2.4 | TSC_RS03820 or TSC_RS02710 | -
PUNP3: Purine-Nucleoside Phosphorylase (Guanosine) | Guanosine + phosphate <-> Guanine + alpha-D-Ribose 1-phosphate | cytosol | 2.4.2.1, 2.4.2.15 | TSC_RS03820 or TSC_RS02710 | -
XPPTr: Xanthine phosphoribosyltransferase, reversible | Diphosphate + Xanthosine 5-phosphate <-> 5-Phospho-alpha-D-ribose 1-diphosphate + Xanthine | cytosol | 2.4.2.22, 2.4.2.8 | TSC_RS11100 or TSC_RS03465 | -

Genes: TSC_RS03065, TSC_RS03060, TSC_RS02510, TSC_RS03820, TSC_RS02710, TSC_RS11100, TSC_RS03465